Clusters of the STRING functional association network
Organism: Xenopus tropicalis

Chaperonin-containing T-complex, and Protein FAM161A/B: bbs10, ENSXETP00000007785, cct2, cct3, cct6a, cct7, pdcl3, cct5, cct8, fam161a, TCP1, cct4
Mixed, incl. Alpha-tubulin acetylation, and Calpain large subunit, domain III: capn12, sdc1, dusp16, tcf19, c6orf136, tbc1d9, HMX2
Mixed, incl. HEPN domain, and Ribosome associated membrane protein RAMP4: ENSXETP00000009658, serp2, ccdc134, cd28, as3mt.2, brat1, ENSXETP00000028988, LOC101732737, cyp2e1, ENSXETP00000034272, casc4, serp1, e4f1
HEPN domain, and Regulation of mitotic cell cycle, embryonic: ENSXETP00000009658, brat1, ENSXETP00000028988, ENSXETP00000034272, e4f1
Chaperonin-containing T-complex: cct2, cct6a, cct7, cct5, cct8, cct4
Mixed, incl. Baculoviral inhibition of apoptosis protein repeat, and RIG-I-like receptor signaling pathway: NOD1, ikbke, traf5, rbck1, ddx41, ripk1, LOC100145743, htra2, selenof-2, ENSXETP00000014912, nlrx1, AZI2, diablo, tab1, tmem173, spata2l, TRAF2, birc5l, TAB3, LOC100489307, skp1-2, tbk1, birc7, tnfrsf1a, irf3, MAP3K7, traf6, tradd, rnf31, Mavs, birc2, SPATA2, traf1, cgas, LOC108645626, ENSXETP00000043412, xiap, traf3, cyld, tbkbp1, tab2, TANK, RIPK2
Baculoviral inhibition of apoptosis protein repeat, and Positive regulation of I-kappaB kinase/NF-kappaB signaling: NOD1, rbck1, ripk1, LOC100145743, htra2, selenof-2, ENSXETP00000014912, diablo, tab1, spata2l, TRAF2, birc5l, TAB3, LOC100489307, skp1-2, birc7, tnfrsf1a, MAP3K7, traf6, tradd, rnf31, birc2, SPATA2, traf1, LOC108645626, ENSXETP00000043412, xiap, cyld, tab2, RIPK2
Mixed, incl. Baculoviral inhibition of apoptosis protein repeat, and Meprin and TRAF homology: NOD1, ripk1, htra2, selenof-2, ENSXETP00000014912, diablo, tab1, TRAF2, birc5l, TAB3, LOC100489307, skp1-2, birc7, tnfrsf1a, MAP3K7, traf6, tradd, birc2, traf1, xiap, tab2, RIPK2
Mixed, incl. Meprin and TRAF homology, and Xenophagy: NOD1, ripk1, selenof-2, tab1, TRAF2, TAB3, LOC100489307, tnfrsf1a, MAP3K7, traf6, tradd, birc2, traf1, tab2, RIPK2
Mixed, incl. TRAF-type zinc finger, and Domain that may be involved in binding ubiquitin-conjugating enzymes (UBCs): ripk1, tab1, TRAF2, TAB3, tnfrsf1a, MAP3K7, traf6, tradd, birc2, tab2
Mixed, incl. RIP homotypic interaction motif, and Positive regulation of apoptotic process involved in development: ripk1, tnfrsf1a, tradd, birc2, tab2
BIR repeat, and Activation of cysteine-type endopeptidase activity involved in apoptotic process by cytochrome c: htra2, diablo, birc5l, birc7, xiap
LUBAC complex, and Protein linear deubiquitination: rbck1, LOC100145743, spata2l, rnf31, SPATA2, cyld
Mixed, incl. TBD domain, and Positive regulation of type I interferon-mediated signaling pathway: ikbke, traf5, nlrx1, AZI2, tmem173, tbk1, irf3, Mavs, traf3, tbkbp1, TANK
TBD domain, and Thioesterase binding: ikbke, traf5, AZI2, traf3, tbkbp1, TANK
Positive regulation of type I interferon-mediated signaling pathway, and 2,3-cyclic GMP-AMP binding: nlrx1, tmem173, tbk1, irf3, Mavs
Mixed, incl. IkappaB kinase activity, and CARD domain binding: NFKB1, MALT1, F7CYZ3_XENTR, nfkbia, bcl10, LOC101732839, map3k14, chuk, Nfkbie, nfkb2, map3k8, ikbkb, relb, pcasp3, card9
IkappaB kinase activity, and Rel homology DNA-binding domain: NFKB1, nfkbia, LOC101732839, map3k14, chuk, Nfkbie, nfkb2, map3k8, ikbkb, relb
IkappaB kinase activity, and Calcium binding and coiled-coil domain-like: NFKB1, nfkbia, chuk, Nfkbie, ikbkb
Caspase domain, and Antifungal innate immune response: MALT1, F7CYZ3_XENTR, bcl10, pcasp3, card9
Toll-like receptor signaling pathway, and Apolipoprotein A-I binding: unc93b1, gucy2f, LOC100485164, LOC100495326, tmed7, irak1, mfap4, tirap, ENSXETP00000017211, LOC100485358, LOC100491693, LOC100497009, mamdc2-3, tlr3, LOC101734746, ENSXETP00000021509, irak4, tollip, trmt2b, ctdsp2-2, scarb1, LOC100485201, sigirr, LOC101733659, tent5b-2, LOC100495962, tlr8, tlr7, LOC100489423, myd88, irak2
Toll-like receptor signaling pathway, and RIP homotypic interaction motif: unc93b1, gucy2f, LOC100485164, LOC100495326, tmed7, irak1, mfap4, tirap, ENSXETP00000017211, LOC100491693, LOC100497009, tlr3, LOC101734746, irak4, tollip, trmt2b, ctdsp2-2, sigirr, LOC101733659, tent5b-2, LOC100495962, tlr8, tlr7, LOC100489423, myd88, irak2
MyD88-dependent toll-like receptor signaling pathway, and TIR domain: LOC100495326, tmed7, irak1, mfap4, tirap, ENSXETP00000017211, LOC100491693, tlr3, LOC101734746, irak4, tollip, trmt2b, ctdsp2-2, sigirr, LOC101733659, tent5b-2, tlr8, LOC100489423, myd88, irak2
Mixed, incl. Toll-like receptor binding, and interleukin-1-mediated signaling pathway: tmed7, irak1, tirap, LOC100491693, tlr3, irak4, LOC101733659, tent5b-2, myd88, irak2
Toll-like receptor binding, and Toll-like receptor 2 signaling pathway: irak1, tirap, irak4, myd88, irak2
Lipopeptide binding: LOC100495326, ENSXETP00000017211, LOC101734746, tollip, trmt2b, ctdsp2-2
TIR domain, and Toll-like receptor 7 signaling pathway: unc93b1, gucy2f, LOC100497009, LOC100495962, tlr7
Inflammasome complex, and interleukin-1 receptor activity: ENSXETP00000000456, IL18R1, ENSXETP00000000546, Il1r1, ENSXETP00000006959, ENSXETP00000011099, tpm3, il1r2, nlrc4, kdm6a-2, pycard, LOC100493406, pcdhgb5l.5, casp1, LOC100496716, il1rap, il1b
Inflammasome complex, and NACHT nucleoside triphosphatase: ENSXETP00000000456, ENSXETP00000006959, nlrc4, pycard, LOC100493406, casp1
interleukin-1 receptor activity: ENSXETP00000000546, Il1r1, il1r2, il1rap, il1b
Negative regulation of amyloid fibril formation: vbp1, pfdn5, pfdn2, siglec8, pfdn6
Mixed, incl. Extrinsic apoptotic signaling pathway, and Cysteine-type endopeptidase activity involved in apoptotic process: casp3.2, ENSXETP00000002160, abt1, cycs, pea15, cradd.2, cflar, casp10, casp8, bcl2l11, bax, fibin, fas, LOC105946733, casp3.1, parp3, mcl1, casp7, pxdn, parp1, parp4, znf326-2, LOC100487218, casp2, fadd, cradd.1, plekhh2, faf1, cars2, BCL2, anxa5, DFFA, astl, HPF1, FASLG, bcl2l2, bad, BSN, PIDD1, LOC733866, ENSXETP00000043337, parp2, bok, DAXX, APAF1, LOC733553, map3k5, ENSXETP00000051440, cyct, ENSXETP00000052487, bcl2l10, tmem198
Mixed, incl. Extrinsic apoptotic signaling pathway, and Cysteine-type endopeptidase activity involved in apoptotic process: casp3.2, cycs, pea15, cradd.2, cflar, casp10, casp8, bcl2l11, bax, fas, LOC105946733, casp3.1, parp3, mcl1, casp7, pxdn, parp1, parp4, casp2, fadd, cradd.1, plekhh2, faf1, cars2, BCL2, anxa5, DFFA, astl, HPF1, FASLG, bcl2l2, bad, PIDD1, parp2, bok, DAXX, APAF1, LOC733553, map3k5, ENSXETP00000051440, cyct, bcl2l10
Mixed, incl. Signal transduction in absence of ligand, and Cysteine-type endopeptidase activity involved in apoptotic signaling pathway: casp3.2, cycs, cflar, casp10, casp8, bcl2l11, bax, fas, casp3.1, parp3, mcl1, casp7, pxdn, parp1, parp4, fadd, plekhh2, faf1, cars2, BCL2, anxa5, DFFA, HPF1, FASLG, bcl2l2, bad, parp2, bok, DAXX, APAF1, LOC733553, map3k5, ENSXETP00000051440, cyct
Mixed, incl. Signal transduction in absence of ligand, and Death effector domain: cycs, cflar, casp10, casp8, bcl2l11, bax, fas, mcl1, casp7, fadd, plekhh2, faf1, BCL2, FASLG, bcl2l2, bad, bok, DAXX, APAF1, map3k5, ENSXETP00000051440, cyct
BCL (B-Cell lymphoma), and Cytochrome c: cycs, bcl2l11, bax, mcl1, BCL2, bcl2l2, bad, bok, APAF1, ENSXETP00000051440, cyct
Bcl-2 family protein complex, and BH4 Bcl-2 homology region 4: bcl2l11, bax, mcl1, BCL2, bcl2l2, ENSXETP00000051440
Death-inducing signaling complex, and Retinal cell programmed cell death: cflar, casp10, casp8, fas, fadd, faf1, FASLG
Proposed nucleic acid binding domain, and Cysteine-type endopeptidase activity involved in apoptotic signaling pathway: casp3.2, casp3.1, parp3, parp1, parp4, LOC733553
Mixed, incl. Negative regulation of tumor necrosis factor-mediated signaling pathway, and Cysteine-type endopeptidase activator activity involved in apoptotic process: ENSXETP00000002160, abt1, fibin, znf326-2, LOC100487218, BSN, LOC733866, ENSXETP00000043337, ENSXETP00000052487, tmem198
